Organism: Setaria viridis. Proteins placed by automatic annotation (unreviewed entries).

Member: 2-(3-amino-3-carboxypropyl)histidine synthase (EC 2.5.1.108). Genes: SEVIR_1G370700v2 (A0A4U6WIV5)
  L-histidyl-[translation elongation factor 2] + S-adenosyl-L-methionine = 2-[(3S)-amino-3-carboxypropyl]-L-histidyl-[translation elongation factor 2] + S-methyl-5'-thioadenosine + H(+) [RHEA:36783]
Member: diphthine methyl ester synthase (EC 2.1.1.314). Genes: SEVIR_6G121700v2 (A0A4U6U5P6), SEVIR_1G144800v2 (A0A4U6WD03), SEVIR_9G404100v2 (A0A4V6D535)
  2-[(3S)-amino-3-carboxypropyl]-L-histidyl-[translation elongation factor 2] + 4 S-adenosyl-L-methionine = diphthine methyl ester-[translation elongation factor 2] + 4 S-adenosyl-L-homocysteine + 3 H(+) [RHEA:42652]
Other members. Genes: SEVIR_6G243500v2 (A0A4U6UAA8)

Pathway: peptidyl-diphthamide biosynthesis (protein modification) in Setaria viridis.
